Exchange/demand reaction in Anaerosalibacter bizertensis Med78 601 WT 4W RMD 3
Subsystem of AGORA2 Anaerosalibacter bizertensis Med78 601 WT 4W RMD 3, a genome-scale metabolic model of Anaerosalibacter bizertensis Med78 601 WT 4W RMD 3, version 2.01. It holds 139 reactions and 109 genes.

- ATP + H2O => ADP + H+ + phosphate in the cytosol. Demand for ATP, Cytosolic, no gene assigned.
- => DNA replication in the cytosol. DNA replication, encoded by Anaerosalibacter_bizertensis_Med78_601_WT_4W_RMD_3.RAST.CDS.783 and unknown gene and Anaerosalibacter_bizertensis_Med78_601_WT_4W_RMD_3.RAST.CDS.903 and Anaerosalibacter_bizertensis_Med78_601_WT_4W_RMD_3.RAST.CDS.529 and (Anaerosalibacter_bizertensis_Med78_601_WT_4W_RMD_3.RAST.CDS.471 or Anaerosalibacter_bizertensis_Med78_601_WT_4W_RMD_3.RAST.CDS.430 or Anaerosalibacter_bizertensis_Med78_601_WT_4W_RMD_3.RAST.CDS.2248) and (Anaerosalibacter_bizertensis_Med78_601_WT_4W_RMD_3.RAST.CDS.1094 or Anaerosalibacter_bizertensis_Med78_601_WT_4W_RMD_3.RAST.CDS.1746) and Anaerosalibacter_bizertensis_Med78_601_WT_4W_RMD_3.RAST.CDS.2443 and Anaerosalibacter_bizertensis_Med78_601_WT_4W_RMD_3.RAST.CDS.1179 and Anaerosalibacter_bizertensis_Med78_601_WT_4W_RMD_3.RAST.CDS.1677 and unknown genes and Anaerosalibacter_bizertensis_Med78_601_WT_4W_RMD_3.RAST.CDS.902 and unknown gene and Anaerosalibacter_bizertensis_Med78_601_WT_4W_RMD_3.RAST.CDS.559 and unknown gene and Anaerosalibacter_bizertensis_Med78_601_WT_4W_RMD_3.RAST.CDS.575 and Anaerosalibacter_bizertensis_Med78_601_WT_4W_RMD_3.RAST.CDS.897 and Anaerosalibacter_bizertensis_Med78_601_WT_4W_RMD_3.RAST.CDS.1676 and unknown gene and Anaerosalibacter_bizertensis_Med78_601_WT_4W_RMD_3.RAST.CDS.1180 and Anaerosalibacter_bizertensis_Med78_601_WT_4W_RMD_3.RAST.CDS.898 and (Anaerosalibacter_bizertensis_Med78_601_WT_4W_RMD_3.RAST.CDS.2325 or Anaerosalibacter_bizertensis_Med78_601_WT_4W_RMD_3.RAST.CDS.2352) and Anaerosalibacter_bizertensis_Med78_601_WT_4W_RMD_3.RAST.CDS.2480.
- => Protein biosynthesis in the cytosol. Protein biosynthesis, encoded by Anaerosalibacter_bizertensis_Med78_601_WT_4W_RMD_3.RAST.CDS.542 and Anaerosalibacter_bizertensis_Med78_601_WT_4W_RMD_3.RAST.CDS.275 and Anaerosalibacter_bizertensis_Med78_601_WT_4W_RMD_3.RAST.CDS.240 and Anaerosalibacter_bizertensis_Med78_601_WT_4W_RMD_3.RAST.CDS.247 and Anaerosalibacter_bizertensis_Med78_601_WT_4W_RMD_3.RAST.CDS.257 and Anaerosalibacter_bizertensis_Med78_601_WT_4W_RMD_3.RAST.CDS.491 and Anaerosalibacter_bizertensis_Med78_601_WT_4W_RMD_3.RAST.CDS.495 and Anaerosalibacter_bizertensis_Med78_601_WT_4W_RMD_3.RAST.CDS.270 and Anaerosalibacter_bizertensis_Med78_601_WT_4W_RMD_3.RAST.CDS.258 and Anaerosalibacter_bizertensis_Med78_601_WT_4W_RMD_3.RAST.CDS.246 and Anaerosalibacter_bizertensis_Med78_601_WT_4W_RMD_3.RAST.CDS.241 and Anaerosalibacter_bizertensis_Med78_601_WT_4W_RMD_3.RAST.CDS.1606 and Anaerosalibacter_bizertensis_Med78_601_WT_4W_RMD_3.RAST.CDS.269 and Anaerosalibacter_bizertensis_Med78_601_WT_4W_RMD_3.RAST.CDS.1182 and Anaerosalibacter_bizertensis_Med78_601_WT_4W_RMD_3.RAST.CDS.252 and Anaerosalibacter_bizertensis_Med78_601_WT_4W_RMD_3.RAST.CDS.759 and Anaerosalibacter_bizertensis_Med78_601_WT_4W_RMD_3.RAST.CDS.843 and Anaerosalibacter_bizertensis_Med78_601_WT_4W_RMD_3.RAST.CDS.485 and Anaerosalibacter_bizertensis_Med78_601_WT_4W_RMD_3.RAST.CDS.261 and Anaerosalibacter_bizertensis_Med78_601_WT_4W_RMD_3.RAST.CDS.255 and Anaerosalibacter_bizertensis_Med78_601_WT_4W_RMD_3.RAST.CDS.231 and Anaerosalibacter_bizertensis_Med78_601_WT_4W_RMD_3.RAST.CDS.554 and Anaerosalibacter_bizertensis_Med78_601_WT_4W_RMD_3.RAST.CDS.314 and Anaerosalibacter_bizertensis_Med78_601_WT_4W_RMD_3.RAST.CDS.2476 and (Anaerosalibacter_bizertensis_Med78_601_WT_4W_RMD_3.RAST.CDS.238 or Anaerosalibacter_bizertensis_Med78_601_WT_4W_RMD_3.RAST.CDS.1148) and Anaerosalibacter_bizertensis_Med78_601_WT_4W_RMD_3.RAST.CDS.263 and Anaerosalibacter_bizertensis_Med78_601_WT_4W_RMD_3.RAST.CDS.2444 and Anaerosalibacter_bizertensis_Med78_601_WT_4W_RMD_3.RAST.CDS.251 and Anaerosalibacter_bizertensis_Med78_601_WT_4W_RMD_3.RAST.CDS.230 and Anaerosalibacter_bizertensis_Med78_601_WT_4W_RMD_3.RAST.CDS.254 and Anaerosalibacter_bizertensis_Med78_601_WT_4W_RMD_3.RAST.CDS.1737 and Anaerosalibacter_bizertensis_Med78_601_WT_4W_RMD_3.RAST.CDS.2420 and Anaerosalibacter_bizertensis_Med78_601_WT_4W_RMD_3.RAST.CDS.567 and Anaerosalibacter_bizertensis_Med78_601_WT_4W_RMD_3.RAST.CDS.1580 and Anaerosalibacter_bizertensis_Med78_601_WT_4W_RMD_3.RAST.CDS.1231 and Anaerosalibacter_bizertensis_Med78_601_WT_4W_RMD_3.RAST.CDS.2254 and Anaerosalibacter_bizertensis_Med78_601_WT_4W_RMD_3.RAST.CDS.496 and Anaerosalibacter_bizertensis_Med78_601_WT_4W_RMD_3.RAST.CDS.236 and Anaerosalibacter_bizertensis_Med78_601_WT_4W_RMD_3.RAST.CDS.1184 and Anaerosalibacter_bizertensis_Med78_601_WT_4W_RMD_3.RAST.CDS.490 and Anaerosalibacter_bizertensis_Med78_601_WT_4W_RMD_3.RAST.CDS.274 and Anaerosalibacter_bizertensis_Med78_601_WT_4W_RMD_3.RAST.CDS.260 and Anaerosalibacter_bizertensis_Med78_601_WT_4W_RMD_3.RAST.CDS.2364 and unknown gene and Anaerosalibacter_bizertensis_Med78_601_WT_4W_RMD_3.RAST.CDS.500 and Anaerosalibacter_bizertensis_Med78_601_WT_4W_RMD_3.RAST.CDS.413 and Anaerosalibacter_bizertensis_Med78_601_WT_4W_RMD_3.RAST.CDS.259 and Anaerosalibacter_bizertensis_Med78_601_WT_4W_RMD_3.RAST.CDS.1183 and Anaerosalibacter_bizertensis_Med78_601_WT_4W_RMD_3.RAST.CDS.265 and Anaerosalibacter_bizertensis_Med78_601_WT_4W_RMD_3.RAST.CDS.2418 and Anaerosalibacter_bizertensis_Med78_601_WT_4W_RMD_3.RAST.CDS.486 and Anaerosalibacter_bizertensis_Med78_601_WT_4W_RMD_3.RAST.CDS.264 and Anaerosalibacter_bizertensis_Med78_601_WT_4W_RMD_3.RAST.CDS.276 and Anaerosalibacter_bizertensis_Med78_601_WT_4W_RMD_3.RAST.CDS.249 and Anaerosalibacter_bizertensis_Med78_601_WT_4W_RMD_3.RAST.CDS.776 and Anaerosalibacter_bizertensis_Med78_601_WT_4W_RMD_3.RAST.CDS.266 and Anaerosalibacter_bizertensis_Med78_601_WT_4W_RMD_3.RAST.CDS.262 and Anaerosalibacter_bizertensis_Med78_601_WT_4W_RMD_3.RAST.CDS.253 and Anaerosalibacter_bizertensis_Med78_601_WT_4W_RMD_3.RAST.CDS.422 and (Anaerosalibacter_bizertensis_Med78_601_WT_4W_RMD_3.RAST.CDS.2275 or Anaerosalibacter_bizertensis_Med78_601_WT_4W_RMD_3.RAST.CDS.289) and Anaerosalibacter_bizertensis_Med78_601_WT_4W_RMD_3.RAST.CDS.563 and Anaerosalibacter_bizertensis_Med78_601_WT_4W_RMD_3.RAST.CDS.904 and Anaerosalibacter_bizertensis_Med78_601_WT_4W_RMD_3.RAST.CDS.2247 and Anaerosalibacter_bizertensis_Med78_601_WT_4W_RMD_3.RAST.CDS.248 and Anaerosalibacter_bizertensis_Med78_601_WT_4W_RMD_3.RAST.CDS.2249 and Anaerosalibacter_bizertensis_Med78_601_WT_4W_RMD_3.RAST.CDS.280 and Anaerosalibacter_bizertensis_Med78_601_WT_4W_RMD_3.RAST.CDS.2262 and Anaerosalibacter_bizertensis_Med78_601_WT_4W_RMD_3.RAST.CDS.256 and Anaerosalibacter_bizertensis_Med78_601_WT_4W_RMD_3.RAST.CDS.1754 and Anaerosalibacter_bizertensis_Med78_601_WT_4W_RMD_3.RAST.CDS.2475 and Anaerosalibacter_bizertensis_Med78_601_WT_4W_RMD_3.RAST.CDS.805 and Anaerosalibacter_bizertensis_Med78_601_WT_4W_RMD_3.RAST.CDS.411 and Anaerosalibacter_bizertensis_Med78_601_WT_4W_RMD_3.RAST.CDS.531 and Anaerosalibacter_bizertensis_Med78_601_WT_4W_RMD_3.RAST.CDS.250 and Anaerosalibacter_bizertensis_Med78_601_WT_4W_RMD_3.RAST.CDS.2459 and Anaerosalibacter_bizertensis_Med78_601_WT_4W_RMD_3.RAST.CDS.287 and Anaerosalibacter_bizertensis_Med78_601_WT_4W_RMD_3.RAST.CDS.239.
- => RNA transcription in the cytosol. RNA transcription, encoded by Anaerosalibacter_bizertensis_Med78_601_WT_4W_RMD_3.RAST.CDS.1744 and (Anaerosalibacter_bizertensis_Med78_601_WT_4W_RMD_3.RAST.CDS.997 or Anaerosalibacter_bizertensis_Med78_601_WT_4W_RMD_3.RAST.CDS.2481) and Anaerosalibacter_bizertensis_Med78_601_WT_4W_RMD_3.RAST.CDS.273 and unknown genes and Anaerosalibacter_bizertensis_Med78_601_WT_4W_RMD_3.RAST.CDS.905 and Anaerosalibacter_bizertensis_Med78_601_WT_4W_RMD_3.RAST.CDS.566 and Anaerosalibacter_bizertensis_Med78_601_WT_4W_RMD_3.RAST.CDS.237 and unknown gene and Anaerosalibacter_bizertensis_Med78_601_WT_4W_RMD_3.RAST.CDS.272 and Anaerosalibacter_bizertensis_Med78_601_WT_4W_RMD_3.RAST.CDS.557 and unknown gene and Anaerosalibacter_bizertensis_Med78_601_WT_4W_RMD_3.RAST.CDS.159.
Boundary reactions, cytosol, leaves the system: Hydroquinone; Ubiquinol-8.
Boundary reactions, extracellular space, both ways: 1,2-Diacyl-sn-glycerol (dioctadecanoyl, n-C18:0); meso-2,6-Diaminoheptanedioate; 2-Demethylmenaquinone 8; 4-Aminobenzoate; Acetate; Acetoacetate; Acetaldehyde; N-acetyl-D-glucosamine; Adenine; Adenosine; Adenosylcobalamin; L-alanine; L-alanyl-L-aspartate; L-alanyl-L-glutamine; L-alanyl-L-glutamate; L-alanylglycine; L-alanyl-L-histidine; L-alanyl-L-leucine; L-alanyl-L-threonine; L-arabinose; Arbutin; L-arginine; L-asparagine; L-aspartate; Biotin; Butyrate; calcium(2+); Cob(I)alamin; Cob(II)alamin; Cadmium; L-cysteinylglycine; cholesterol; Citrate; Chloride; Carbon dioxide; Co2+; chromate; Cu2+; L-cysteine; Ethanolamine; Ethanol; Fe2+; Fe3+; Folate; Formate; D-Fructose; Fumarate; galactitol; D-Glucosamine; D-glucose; L-glutamine; L-glutamate; Glycine; Glycyl-L-asparagine; Glycyl-L-aspartate; glycine betaine; Glycerol; Gly-Cys; Glycyl-L-glutamine; Glycyl-L-glutamate; Glycylleucine; Glycyl-L-methionine; Glycylphenylalanine; Glycylproline; Glycyl-L-tyrosine; Guanine; proton; Water; Hydrogen sulfide; Hg2+; L-histidine; Hypoxanthine; L-isoleucine; Inosine; potassium; L-lactate; Lactose; L-leucine; L-lysine; Maltose; Maltohexaose; maltotriose; D-Mannose; D-Methionine; L-methionine; L-methionyl-L-alanine; L-methionine-R-sulfoxide; L-Methionine Sulfoxide; magnesium; Mn2+; D-Mannitol; Menaquinone 8; Sodium; Nicotinate; Nicotinamide; Ammonium; O2; Ornithine; Orotate; Lead; L-phenylalanine; Protoheme; hydrogenphosphate; (R)-Pantothenate; L-proline; Putrescine; Pyridoxamine; Pyridoxal; Pyridoxal 5-phosphate; Pyridoxine; Pyruvate; Ubiquinone-8; Riboflavin; Salicin; D-glucitol; L-serine; Siroheme; sulfate; Spermidine; Succinate; Sucrose; Thiamin; L-threonine; Thymidine; Trehalose; L-tryptophan; L-tyrosine; uracil; L-valine; Xanthine; Zinc.
Boundary reactions, cytosol, both ways: Produced biomass; Peptidoglycan polymer (n-1 subunits).

Genes: Anaerosalibacter_bizertensis_Med78_601_WT_4W_RMD_3.RAST.CDS.783, Anaerosalibacter_bizertensis_Med78_601_WT_4W_RMD_3.RAST.CDS.903, Anaerosalibacter_bizertensis_Med78_601_WT_4W_RMD_3.RAST.CDS.529, Anaerosalibacter_bizertensis_Med78_601_WT_4W_RMD_3.RAST.CDS.471, Anaerosalibacter_bizertensis_Med78_601_WT_4W_RMD_3.RAST.CDS.430, Anaerosalibacter_bizertensis_Med78_601_WT_4W_RMD_3.RAST.CDS.2248, Anaerosalibacter_bizertensis_Med78_601_WT_4W_RMD_3.RAST.CDS.1094, Anaerosalibacter_bizertensis_Med78_601_WT_4W_RMD_3.RAST.CDS.1746, Anaerosalibacter_bizertensis_Med78_601_WT_4W_RMD_3.RAST.CDS.2443, Anaerosalibacter_bizertensis_Med78_601_WT_4W_RMD_3.RAST.CDS.1179, Anaerosalibacter_bizertensis_Med78_601_WT_4W_RMD_3.RAST.CDS.1677, Anaerosalibacter_bizertensis_Med78_601_WT_4W_RMD_3.RAST.CDS.902, Anaerosalibacter_bizertensis_Med78_601_WT_4W_RMD_3.RAST.CDS.559, Anaerosalibacter_bizertensis_Med78_601_WT_4W_RMD_3.RAST.CDS.575, Anaerosalibacter_bizertensis_Med78_601_WT_4W_RMD_3.RAST.CDS.897, Anaerosalibacter_bizertensis_Med78_601_WT_4W_RMD_3.RAST.CDS.1676, Anaerosalibacter_bizertensis_Med78_601_WT_4W_RMD_3.RAST.CDS.1180, Anaerosalibacter_bizertensis_Med78_601_WT_4W_RMD_3.RAST.CDS.898, Anaerosalibacter_bizertensis_Med78_601_WT_4W_RMD_3.RAST.CDS.2325, Anaerosalibacter_bizertensis_Med78_601_WT_4W_RMD_3.RAST.CDS.2352, Anaerosalibacter_bizertensis_Med78_601_WT_4W_RMD_3.RAST.CDS.2480, Anaerosalibacter_bizertensis_Med78_601_WT_4W_RMD_3.RAST.CDS.542, Anaerosalibacter_bizertensis_Med78_601_WT_4W_RMD_3.RAST.CDS.275, Anaerosalibacter_bizertensis_Med78_601_WT_4W_RMD_3.RAST.CDS.240, Anaerosalibacter_bizertensis_Med78_601_WT_4W_RMD_3.RAST.CDS.247, Anaerosalibacter_bizertensis_Med78_601_WT_4W_RMD_3.RAST.CDS.257, Anaerosalibacter_bizertensis_Med78_601_WT_4W_RMD_3.RAST.CDS.491, Anaerosalibacter_bizertensis_Med78_601_WT_4W_RMD_3.RAST.CDS.495, Anaerosalibacter_bizertensis_Med78_601_WT_4W_RMD_3.RAST.CDS.270, Anaerosalibacter_bizertensis_Med78_601_WT_4W_RMD_3.RAST.CDS.258, Anaerosalibacter_bizertensis_Med78_601_WT_4W_RMD_3.RAST.CDS.246, Anaerosalibacter_bizertensis_Med78_601_WT_4W_RMD_3.RAST.CDS.241, Anaerosalibacter_bizertensis_Med78_601_WT_4W_RMD_3.RAST.CDS.1606, Anaerosalibacter_bizertensis_Med78_601_WT_4W_RMD_3.RAST.CDS.269, Anaerosalibacter_bizertensis_Med78_601_WT_4W_RMD_3.RAST.CDS.1182, Anaerosalibacter_bizertensis_Med78_601_WT_4W_RMD_3.RAST.CDS.252, Anaerosalibacter_bizertensis_Med78_601_WT_4W_RMD_3.RAST.CDS.759, Anaerosalibacter_bizertensis_Med78_601_WT_4W_RMD_3.RAST.CDS.843, Anaerosalibacter_bizertensis_Med78_601_WT_4W_RMD_3.RAST.CDS.485, Anaerosalibacter_bizertensis_Med78_601_WT_4W_RMD_3.RAST.CDS.261, Anaerosalibacter_bizertensis_Med78_601_WT_4W_RMD_3.RAST.CDS.255, Anaerosalibacter_bizertensis_Med78_601_WT_4W_RMD_3.RAST.CDS.231, Anaerosalibacter_bizertensis_Med78_601_WT_4W_RMD_3.RAST.CDS.554, Anaerosalibacter_bizertensis_Med78_601_WT_4W_RMD_3.RAST.CDS.314, Anaerosalibacter_bizertensis_Med78_601_WT_4W_RMD_3.RAST.CDS.2476, Anaerosalibacter_bizertensis_Med78_601_WT_4W_RMD_3.RAST.CDS.238, Anaerosalibacter_bizertensis_Med78_601_WT_4W_RMD_3.RAST.CDS.1148, Anaerosalibacter_bizertensis_Med78_601_WT_4W_RMD_3.RAST.CDS.263, Anaerosalibacter_bizertensis_Med78_601_WT_4W_RMD_3.RAST.CDS.2444, Anaerosalibacter_bizertensis_Med78_601_WT_4W_RMD_3.RAST.CDS.251, Anaerosalibacter_bizertensis_Med78_601_WT_4W_RMD_3.RAST.CDS.230, Anaerosalibacter_bizertensis_Med78_601_WT_4W_RMD_3.RAST.CDS.254, Anaerosalibacter_bizertensis_Med78_601_WT_4W_RMD_3.RAST.CDS.1737, Anaerosalibacter_bizertensis_Med78_601_WT_4W_RMD_3.RAST.CDS.2420, Anaerosalibacter_bizertensis_Med78_601_WT_4W_RMD_3.RAST.CDS.567, Anaerosalibacter_bizertensis_Med78_601_WT_4W_RMD_3.RAST.CDS.1580, Anaerosalibacter_bizertensis_Med78_601_WT_4W_RMD_3.RAST.CDS.1231, Anaerosalibacter_bizertensis_Med78_601_WT_4W_RMD_3.RAST.CDS.2254, Anaerosalibacter_bizertensis_Med78_601_WT_4W_RMD_3.RAST.CDS.496, Anaerosalibacter_bizertensis_Med78_601_WT_4W_RMD_3.RAST.CDS.236, Anaerosalibacter_bizertensis_Med78_601_WT_4W_RMD_3.RAST.CDS.1184, Anaerosalibacter_bizertensis_Med78_601_WT_4W_RMD_3.RAST.CDS.490, Anaerosalibacter_bizertensis_Med78_601_WT_4W_RMD_3.RAST.CDS.274, Anaerosalibacter_bizertensis_Med78_601_WT_4W_RMD_3.RAST.CDS.260, Anaerosalibacter_bizertensis_Med78_601_WT_4W_RMD_3.RAST.CDS.2364, Anaerosalibacter_bizertensis_Med78_601_WT_4W_RMD_3.RAST.CDS.500, Anaerosalibacter_bizertensis_Med78_601_WT_4W_RMD_3.RAST.CDS.413, Anaerosalibacter_bizertensis_Med78_601_WT_4W_RMD_3.RAST.CDS.259, Anaerosalibacter_bizertensis_Med78_601_WT_4W_RMD_3.RAST.CDS.1183, Anaerosalibacter_bizertensis_Med78_601_WT_4W_RMD_3.RAST.CDS.265, Anaerosalibacter_bizertensis_Med78_601_WT_4W_RMD_3.RAST.CDS.2418, Anaerosalibacter_bizertensis_Med78_601_WT_4W_RMD_3.RAST.CDS.486, Anaerosalibacter_bizertensis_Med78_601_WT_4W_RMD_3.RAST.CDS.264, Anaerosalibacter_bizertensis_Med78_601_WT_4W_RMD_3.RAST.CDS.276, Anaerosalibacter_bizertensis_Med78_601_WT_4W_RMD_3.RAST.CDS.249, Anaerosalibacter_bizertensis_Med78_601_WT_4W_RMD_3.RAST.CDS.776, Anaerosalibacter_bizertensis_Med78_601_WT_4W_RMD_3.RAST.CDS.266, Anaerosalibacter_bizertensis_Med78_601_WT_4W_RMD_3.RAST.CDS.262, Anaerosalibacter_bizertensis_Med78_601_WT_4W_RMD_3.RAST.CDS.253, Anaerosalibacter_bizertensis_Med78_601_WT_4W_RMD_3.RAST.CDS.422, Anaerosalibacter_bizertensis_Med78_601_WT_4W_RMD_3.RAST.CDS.2275, Anaerosalibacter_bizertensis_Med78_601_WT_4W_RMD_3.RAST.CDS.289, Anaerosalibacter_bizertensis_Med78_601_WT_4W_RMD_3.RAST.CDS.563, Anaerosalibacter_bizertensis_Med78_601_WT_4W_RMD_3.RAST.CDS.904, Anaerosalibacter_bizertensis_Med78_601_WT_4W_RMD_3.RAST.CDS.2247, Anaerosalibacter_bizertensis_Med78_601_WT_4W_RMD_3.RAST.CDS.248, Anaerosalibacter_bizertensis_Med78_601_WT_4W_RMD_3.RAST.CDS.2249, Anaerosalibacter_bizertensis_Med78_601_WT_4W_RMD_3.RAST.CDS.280, Anaerosalibacter_bizertensis_Med78_601_WT_4W_RMD_3.RAST.CDS.2262, Anaerosalibacter_bizertensis_Med78_601_WT_4W_RMD_3.RAST.CDS.256, Anaerosalibacter_bizertensis_Med78_601_WT_4W_RMD_3.RAST.CDS.1754, Anaerosalibacter_bizertensis_Med78_601_WT_4W_RMD_3.RAST.CDS.2475, Anaerosalibacter_bizertensis_Med78_601_WT_4W_RMD_3.RAST.CDS.805, Anaerosalibacter_bizertensis_Med78_601_WT_4W_RMD_3.RAST.CDS.411, Anaerosalibacter_bizertensis_Med78_601_WT_4W_RMD_3.RAST.CDS.531, Anaerosalibacter_bizertensis_Med78_601_WT_4W_RMD_3.RAST.CDS.250, Anaerosalibacter_bizertensis_Med78_601_WT_4W_RMD_3.RAST.CDS.2459, Anaerosalibacter_bizertensis_Med78_601_WT_4W_RMD_3.RAST.CDS.287, Anaerosalibacter_bizertensis_Med78_601_WT_4W_RMD_3.RAST.CDS.239, Anaerosalibacter_bizertensis_Med78_601_WT_4W_RMD_3.RAST.CDS.1744, Anaerosalibacter_bizertensis_Med78_601_WT_4W_RMD_3.RAST.CDS.997, Anaerosalibacter_bizertensis_Med78_601_WT_4W_RMD_3.RAST.CDS.2481, Anaerosalibacter_bizertensis_Med78_601_WT_4W_RMD_3.RAST.CDS.273, Anaerosalibacter_bizertensis_Med78_601_WT_4W_RMD_3.RAST.CDS.905, Anaerosalibacter_bizertensis_Med78_601_WT_4W_RMD_3.RAST.CDS.566, Anaerosalibacter_bizertensis_Med78_601_WT_4W_RMD_3.RAST.CDS.237, Anaerosalibacter_bizertensis_Med78_601_WT_4W_RMD_3.RAST.CDS.272, Anaerosalibacter_bizertensis_Med78_601_WT_4W_RMD_3.RAST.CDS.557, Anaerosalibacter_bizertensis_Med78_601_WT_4W_RMD_3.RAST.CDS.159